A KEGG organism pathway
Organism: Metallumcola ferriviriculae (Prokaryotes > Bacteria > Clostridia > Metallumcola)
Derived from the reference map by orthology, which does not show that the pathway is active here.
Only part of this genome's gene assignments is listed here.

## Genes
ligA (MFMK1_003301): DNA ligase (NAD+) [K01972; EC 6.5.1.2]
dnaN (MFMK1_000324): DNA polymerase III subunit beta [K02338; EC 2.7.7.7]
holA (MFMK1_001059): DNA polymerase III subunit delta [K02340; EC 2.7.7.7]
holB (MFMK1_000285): DNA polymerase III subunit delta' [K02341; EC 2.7.7.7]
dnaX (MFMK1_000305): DNA polymerase III subunit gamma/tau [K02343; EC 2.7.7.7]
mutS (MFMK1_002191): DNA mismatch repair protein MutS [K03555]
mutL (MFMK1_002192): DNA mismatch repair protein MutL [K03572]
xseA (MFMK1_002921): exodeoxyribonuclease VII large subunit [K03601; EC 3.1.11.6]
pcrA (MFMK1_003302): DNA helicase PcrA [K03657; EC 5.6.2.4]
MFMK1_003096: endonuclease MutS2 [K07456]
recJ (MFMK1_003052): single-stranded-DNA-specific exonuclease [K07462; EC 3.1.-.-]

Name of this pathway: Mismatch repair - Metallumcola ferriviriculae
KEGG pathway dbc03430
Class: Genetic Information Processing > Replication and repair

DNA mismatch repair (MMR) is a highly conserved biological pathway that plays a key role in maintaining genomic stability. MMR corrects DNA mismatches generated during DNA replication, thereby preventing mutations from becoming permanent in dividing cells. MMR also suppresses homologous recombination and was recently shown to play a role in DNA damage signaling. Defects in MMR are associated with genome-wide instability, predisposition to certain types of cancer including HNPCC, resistance to certain chemotherapeutic agents, and abnormalities in meiosis and sterility in mammalian systems. The Escherichia coli MMR pathway has been extensively studied and is well characterized. In E. coli, the mismatch-activated MutS-MutL-ATP complex licenses MutH to incise the nearest unmethylated GATC sequence. UvrD and an exonuclease generate a gap. This gap is filled by pol III and DNA ligase. The GATC sites are then methylated by Dam. Several human MMR proteins have been identified based on their homology to E. coli MMR proteins. These include human homologs of MutS and MutL. Although E. coli MutS and MutL proteins are homodimers, human MutS and MutL homologs are heterodimers. The role of hemimethylated dGATC sites as a signal for strand discrimination is not conserved from E. coli to human. Human MMR is presumed to be nick-directed in vivo, and is thought to discriminate daughter and template strands using a strand-specific nick.
